A KEGG organism pathway
Organism: Panthera uncia (snow leopard) (Eukaryotes > Animals > Mammals > Carnivora)
Derived from the reference map by orthology, which does not show that the pathway is active here.

Interactions and regulation (reference wiring, genes placed by orthology)
  HIF1A induces expression of CD274.
  EGF activates EGFR.
  EGFR activates HRAS/KRAS/NRAS and PIK3CD group (PIK3CD, PIK3CB, PIK3CA, PIK3R3, PIK3R2, PIK3R1).
  PIK3CD group activates Phosphatidylinositol-3,4,5-trisphosphate.
  Phosphatidylinositol-3,4,5-trisphosphate activates AKT1/AKT2/AKT3.
  AKT1/AKT2/AKT3 activates CHUK/IKBKB/IKBKG by phosphorylation.
  AKT1/AKT2/AKT3 indirectly activates MTOR.
  MTOR activates RPS6KB1/RPS6KB2 by phosphorylation.
  CHUK/IKBKB/IKBKG phosphorylates NFKBIB group (NFKBIB, NFKBIA, NFKBIE, 125911398 [NFKBIB]).
  NFKBIB group dissociates from NFKB1/RELA.
  NFKB1/RELA induces expression of CD274.
  HRAS/KRAS/NRAS activates RAF1.
  RAF1 activates MAP2K1/125918032 [MAP2K2]/125918034 [MAP2K2] by phosphorylation.
  MAP2K1/125918032 [MAP2K2]/125918034 [MAP2K2] activates MAPK1/MAPK3 by phosphorylation.
  MAPK1/MAPK3 activates FOS/JUN.
  FOS/JUN induces expression of CD274.
  EML4/ALK activates HRAS/KRAS/NRAS and PIK3CD group.
  PTEN has lost its interaction with Phosphatidylinositol-3,4,5-trisphosphate.
  IFNG activates IFNGR1/IFNGR2.
  IFNGR1/IFNGR2 activates HRAS/KRAS/NRAS, PIK3CD group and JAK1/JAK2.
  JAK1/JAK2 activates STAT1/STAT3 by phosphorylation.
  STAT1/STAT3 induces expression of CD274.
  TLR4/TLR9/125923764 [TLR2] activates the complex of MYD88 + TIRAP and TICAM1.
  The complex of MYD88 + TIRAP indirectly activates TRAF6.
  TRAF6 indirectly activates MAP2K1/125918032 [MAP2K2]/125918034 [MAP2K2].
  MAPK1/MAPK3 activates NFATC1/NFATC2/NFATC3.
  NFATC1/NFATC2/NFATC3 induces expression of CD274.
  TICAM1 indirectly activates CHUK/IKBKB/IKBKG.
  NFKB1/RELA dissociates from NFKBIB group.
  CD274 activates PDCD1.
  PDCD1 binds PTPN11 group (PTPN11, 125918213 [PTPN6], 125918219 [PTPN6], 125913251 [PTPN11]).
  PTPN11 group indirectly induces expression of BATF/BATF3/BATF2.
  PTPN11 group indirectly inhibits CSNK2A1 group (CSNK2A1, CSNK2B, 125916946 [CSNK2A], 125916975 [CSNK2A]).
  PTPN11 group inhibits PRKCQ.
  PTPN11 group inhibits PIK3CD group, 125936943 [ZAP70] and MAPK1/MAPK3 by dephosphorylation.
  CSNK2A1 group inhibits PTEN.
  PTEN inhibits Phosphatidylinositol-3,4,5-trisphosphate by dephosphorylation.
  125936943 [ZAP70] activates LAT by phosphorylation.
  LAT binds PLCG1.
  PLCG1 activates D-myo-Inositol 1,4,5-trisphosphate and Diacylglycerol.
  Diacylglycerol activates RASGRP1.
  RASGRP1 activates HRAS/KRAS/NRAS.
  MAPK1/MAPK3 activates FOS/JUN by phosphorylation.
  AKT1/AKT2/AKT3 activates JUN.
  JUN activates FOS/JUN.
  PRKCQ activates NFKB1/RELA.
  125917982 [CD4] binds LCK.
  LCK activates 125936943 [ZAP70] by phosphorylation.
  CD247 indirectly activates PIK3CD group.
  CD247 activates MAP3K3.
  MAP3K3 activates MAP2K3 and MAP2K6 by phosphorylation.
  MAP2K6 activates MAPK12 group (MAPK12, MAPK11, MAPK13, MAPK14) by phosphorylation.
  MAP2K3 activates MAPK12 group by phosphorylation.
  Calcium cation activates PPP3CA group (PPP3CA, PPP3CC, PPP3CB, PPP3R2, PPP3R1) and RASGRP1.
  PPP3CA group activates NFATC2/NFATC1/NFATC3 by dephosphorylation.
  CD28 activates PIK3CD group and PRKCQ.

Genes
  PIK3CD (125913143): LOW QUALITY PROTEIN: phosphatidylinositol 4,5-bisphosphate 3-kinase catalytic subunit delta isoform [K00922; EC 2.7.1.153]
  PIK3CB (125921289): phosphatidylinositol 4,5-bisphosphate 3-kinase catalytic subunit beta isoform isoform X1 [K00922; EC 2.7.1.153]
  PIK3CA (125921850): phosphatidylinositol 4,5-bisphosphate 3-kinase catalytic subunit alpha isoform [K00922; EC 2.7.1.153]
  PTEN (125933550): phosphatidylinositol 3,4,5-trisphosphate 3-phosphatase and dual-specificity protein phosphatase PTEN [K01110; EC 3.1.3.16, 3.1.3.48, 3.1.3.67]
  PLCG1 (125936595): 1-phosphatidylinositol 4,5-bisphosphate phosphodiesterase gamma-1 isoform X1 [K01116; EC 3.1.4.11]
  NFKB1 (125923687): nuclear factor NF-kappa-B p105 subunit isoform X1 [K02580]
  125911398: LOW QUALITY PROTEIN: NF-kappa-B inhibitor beta-like [K02581]
  NFKBIB (125915462): NF-kappa-B inhibitor beta isoform X1 [K02581]
  PIK3R3 (125913493): phosphatidylinositol 3-kinase regulatory subunit gamma isoform X1 [K02649]
  PIK3R2 (125929237): phosphatidylinositol 3-kinase regulatory subunit beta isoform X1 [K02649]
  PIK3R1 (125935698): phosphatidylinositol 3-kinase regulatory subunit alpha isoform X1 [K02649]
  HRAS (125937753): GTPase HRas isoform X1 [K02833]
  125916946: casein kinase II subunit alpha' isoform X1 [K03097; EC 2.7.11.1]
  125916975: casein kinase II subunit alpha' isoform X1 [K03097; EC 2.7.11.1]
  CSNK2A1 (125936726): casein kinase II subunit alpha isoform X1 [K03097; EC 2.7.11.1]
  CSNK2B (125938448): casein kinase II subunit beta isoform X1 [K03115]
  TRAF6 (125934537): TNF receptor-associated factor 6 [K03175; EC 2.3.2.27]
  PPP3CA (125922973): protein phosphatase 3 catalytic subunit alpha [K04348; EC 3.1.3.16]
  PPP3CC (125923333): serine/threonine-protein phosphatase 2B catalytic subunit gamma isoform isoform X1 [K04348; EC 3.1.3.16]
  PPP3CB (125932723): serine/threonine-protein phosphatase 2B catalytic subunit beta isoform isoform X1 [K04348; EC 3.1.3.16]
  RASGRP1 (125909827): RAS guanyl-releasing protein 1 [K04350]
  EGF (125923024): pro-epidermal growth factor isoform X1 [K04357]
  EGFR (125929783): epidermal growth factor receptor [K04361; EC 2.7.10.1]
  RAF1 (125930728): RAF proto-oncogene serine/threonine-protein kinase isoform X1 [K04366; EC 2.7.11.1]
  MAP2K1 (125910082): dual specificity mitogen-activated protein kinase kinase 1 [K04368; EC 2.7.12.2]
  125918032: dual specificity mitogen-activated protein kinase kinase 2 [K04369; EC 2.7.12.2]
  125918034: dual specificity mitogen-activated protein kinase kinase 2 [K04369; EC 2.7.12.2]
  MAPK1 (125914884): mitogen-activated protein kinase 1 isoform X1 [K04371; EC 2.7.11.24]
  MAPK3 (125928028): mitogen-activated protein kinase 3 isoform X1 [K04371; EC 2.7.11.24]
  FOS (125909334): protein c-Fos [K04379]
  MAP3K3 (125926671): mitogen-activated protein kinase kinase kinase 3 isoform X1 [K04421; EC 2.7.11.25]
  MAP2K3 (125926929): dual specificity mitogen-activated protein kinase kinase 3 [K04432; EC 2.7.12.2]
  MAP2K6 (125926707): dual specificity mitogen-activated protein kinase kinase 6 [K04433; EC 2.7.12.2]
  MAPK12 (125919741): mitogen-activated protein kinase 12 [K04441; EC 2.7.11.24]
  MAPK11 (125919935): mitogen-activated protein kinase 11 [K04441; EC 2.7.11.24]
  MAPK13 (125937867): mitogen-activated protein kinase 13 [K04441; EC 2.7.11.24]
  MAPK14 (125937868): mitogen-activated protein kinase 14 isoform X1 [K04441; EC 2.7.11.24]
  NFATC1 (125914768): nuclear factor of activated T-cells, cytoplasmic 1 isoform X1 [K04446]
  JAK2 (125931060): tyrosine-protein kinase JAK2 isoform X1 [K04447; EC 2.7.10.2]
  JUN (125912547): transcription factor Jun [K04448]
  AKT1 (125909102): RAC-alpha serine/threonine-protein kinase [K04456; EC 2.7.11.1]
  AKT2 (125915806): RAC-beta serine/threonine-protein kinase isoform X1 [K04456; EC 2.7.11.1]
  AKT3 (125925091): RAC-gamma serine/threonine-protein kinase isoform X1 [K04456; EC 2.7.11.1]
  CHUK (125932873): inhibitor of nuclear factor kappa-B kinase subunit alpha isoform X1 [K04467; EC 2.7.11.10]
  IFNG (125919316): interferon gamma [K04687]
  RPS6KB1 (125926762): ribosomal protein S6 kinase beta-1 isoform X1 [K04688; EC 2.7.11.1]
  RPS6KB2 (125930574): ribosomal protein S6 kinase beta-2 isoform X1 [K04688; EC 2.7.11.1]
  STAT3 (125926571): signal transducer and activator of transcription 3 isoform X1 [K04692]
  MYD88 (125921434): myeloid differentiation primary response protein MyD88 [K04729]
  NFKBIA (125909567): NF-kappa-B inhibitor alpha [K04734]
  RELA (125912163): transcription factor p65 [K04735]
  ALK (125937297): ALK tyrosine kinase receptor [K05119; EC 2.7.10.1]
  IFNGR1 (125938948): interferon gamma receptor 1 [K05132]
  IFNGR2 (125921709): interferon gamma receptor 2 [K05133]
  TIRAP (125939137): toll-interleukin 1 receptor (TIR) domain-containing adaptor protein [K05403]
  125918213: tyrosine-protein phosphatase non-receptor type 6 [K05697; EC 3.1.3.48]
  125918219: tyrosine-protein phosphatase non-receptor type 6 [K05697; EC 3.1.3.48]
  TICAM1 (125928873): toll-like receptor adapter molecule 1 [K05842]
  LCK (125912825): tyrosine-protein kinase Lck [K05856; EC 2.7.10.2]
  NFKBIE (125937893): NF-kappa-B inhibitor epsilon [K05872]
  PPP3R2 (125926203): calcineurin subunit B type 2 [K06268]
  PPP3R1 (125937053): calcineurin subunit B type 1 isoform X1 [K06268]
  125909406: T-cell surface glycoprotein CD3 delta chain [K06450]
  125909427: T-cell surface glycoprotein CD3 epsilon chain [K06451]
  125909383: T-cell surface glycoprotein CD3 gamma chain [K06452]
  CD247 (125925894): T-cell surface glycoprotein CD3 zeta chain isoform X1 [K06453]
  125917982: T-cell surface glycoprotein CD4-like [K06454]
  CD28 (125911284): T-cell-specific surface glycoprotein CD28 [K06470]
  PDCD1 (125910969): programmed cell death protein 1 [K06744]
  CD274 (125930350): programmed cell death 1 ligand 1 isoform X1 [K06745]
  MTOR (125913121): serine/threonine-protein kinase mTOR [K07203; EC 2.7.11.1]
  IKBKB (125923306): inhibitor of nuclear factor kappa-B kinase subunit beta isoform X1 [K07209; EC 2.7.11.10]
  IKBKG (125932096): inhibitor of nuclear factor kappa-B kinase subunit gamma [K07210]
  125913251: tyrosine-protein phosphatase non-receptor type 11-like [K07293; EC 3.1.3.48]
  PTPN11 (125914556): tyrosine-protein phosphatase non-receptor type 11 [K07293; EC 3.1.3.48]
  125936943: tyrosine-protein kinase ZAP-70 [K07360; EC 2.7.10.2]
  LAT (125928004): linker for activation of T cells family member 1 [K07362]
  KRAS (125918906): GTPase KRas isoform X1 [K07827]
  NRAS (125912218): GTPase NRas [K07828]
  HIF1A (125908731): hypoxia-inducible factor 1-alpha [K08268]
  BATF (125909330): basic leucine zipper transcriptional factor ATF-like [K09034]
  BATF3 (125925288): basic leucine zipper transcriptional factor ATF-like 3 [K09034]
  BATF2 (125931028): basic leucine zipper transcriptional factor ATF-like 2 isoform X1 [K09034]
  125923764: toll-like receptor 2 [K10159]
  TLR4 (125920696): toll-like receptor 4 isoform X1 [K10160]
  TLR9 (125929434): toll-like receptor 9 [K10161]
  JAK1 (125913423): tyrosine-protein kinase JAK1 [K11217; EC 2.7.10.2]
  STAT1 (125911435): signal transducer and activator of transcription 1-alpha/beta [K11220]
  EML4 (125937500): echinoderm microtubule-associated protein-like 4 isoform X1 [K15420]
  NFATC2 (125936041): nuclear factor of activated T-cells, cytoplasmic 2 isoform X1 [K17332]
  NFATC3 (125916650): nuclear factor of activated T-cells, cytoplasmic 3 [K17333]
  PRKCQ (125919960): protein kinase C theta type isoform X1 [K18052; EC 2.7.11.13]

This pathway is PD-L1 expression and PD-1 checkpoint pathway in cancer - Panthera uncia (snow leopard).
KEGG pathway puc05235
Class: Human Diseases > Cancer: overview
